Inositol phosphate metabolism - Pedobacter roseus
KEGG pathway proe00562
Organism: Pedobacter roseus (Prokaryotes > Bacteria > Bacteroidota > Pedobacter)
Derived from the reference map by orthology, which does not show that the pathway is active here.
Class: Metabolism > Carbohydrate metabolism

## Reactions
1D-myo-Inositol 3-phosphate => myo-Inositol. 1D-myo-Inositol 3-phosphate + H2O <=> myo-Inositol + Orthophosphate (R01187, EC 3.1.3.25). Catalysed by myo-inositol-1(or 4)-monophosphatase: H9L23_07230, H9L23_10415.
1-Phosphatidyl-D-myo-inositol => Inositol 1-phosphate. 1-Phosphatidyl-D-myo-inositol + H2O <=> Inositol 1-phosphate + 1,2-Diacyl-sn-glycerol (R03332, EC 3.1.4.3, 4.6.1.13). Catalysed by phospholipase C: H9L23_22225; 1-phosphatidylinositol phosphodiesterase: H9L23_00205.
Inositol 1-phosphate => myo-Inositol. Inositol 1-phosphate + H2O <=> myo-Inositol + Orthophosphate (R01185, EC 3.1.3.25). Catalysed by myo-inositol-1(or 4)-monophosphatase: H9L23_07230, H9L23_10415.
myo-Inositol <=> 2,4,6/3,5-Pentahydroxycyclohexanone. myo-Inositol + NAD+ <=> 2,4,6/3,5-Pentahydroxycyclohexanone + NADH + H+ (R01183, EC 1.1.1.18). Catalysed by myo-inositol 2-dehydrogenase / D-chiro-inositol 1-dehydrogenase: H9L23_15010.
Glycerone phosphate => D-Glyceraldehyde 3-phosphate. D-Glyceraldehyde 3-phosphate <=> Glycerone phosphate (R01015, EC 5.3.1.1). Catalysed by triosephosphate isomerase (TIM): H9L23_13005.
myo-Inositol => D-Glucuronate. myo-Inositol + Oxygen <=> D-Glucuronate + H2O (R01184, EC 1.13.99.1). Catalysed by inositol oxygenase: H9L23_12205.
myo-Inositol 4-phosphate => myo-Inositol. myo-Inositol 4-phosphate + H2O <=> myo-Inositol + Orthophosphate (R01186, EC 3.1.3.25). Catalysed by myo-inositol-1(or 4)-monophosphatase: H9L23_07230, H9L23_10415.
1D-myo-Inositol 1,3,4,5-tetrakisphosphate => D-myo-Inositol 1,4,5-trisphosphate. 1D-myo-Inositol 1,3,4,5-tetrakisphosphate + H2O <=> D-myo-Inositol 1,4,5-trisphosphate + Orthophosphate (R03434, EC 3.1.3.62). Catalysed by multiple inositol-polyphosphate phosphatase / 2,3-bisphosphoglycerate 3-phosphatase: H9L23_11835.
D-Glucose 6-phosphate <=> 1D-myo-Inositol 3-phosphate (R07324, EC 5.5.1.4). Catalysed by myo-inositol-1-phosphate synthase: H9L23_13400.
1D-chiro-Inositol <=> 1-Keto-D-chiro-inositol. 1D-chiro-Inositol + NAD+ <=> 1-Keto-D-chiro-inositol + NADH + H+ (R09951, EC 1.1.1.369). Catalysed by myo-inositol 2-dehydrogenase / D-chiro-inositol 1-dehydrogenase: H9L23_15010.
